Pathway: Cell adhesion molecules - Pseudopodoces humilis (Tibetan ground-tit)
KEGG pathway phi04514
Organism: Pseudopodoces humilis (Tibetan ground-tit) (Eukaryotes > Animals > Birds > Passeriformes)
Derived from the reference map by orthology, which does not show that the pathway is active here.
Class: Environmental Information Processing > Signaling molecules and interaction

[Interactions and regulation (reference wiring, genes placed by orthology)]
* CD58 activates CD2.
* CLDN5 group (CLDN5, CLDN23, CLDN22, CLDN11, CLDN10, CLDN2, CLDN19, CLDN25, CLDN18, CLDN20, CLDN34, CLDN12, CLDN14, CLDN16, CLDN1, LOC102101226, LOC102101408, LOC102101603, LOC102107915, LOC102109493, LOC102112065) binds CLDN5 group.
* OCLN binds OCLN.
* F11R binds F11R and ITGB2.
* NECTIN3 binds NECTIN1.
* CD80 activates CD28, CTLA4 and LOC102108018.
* CD86 activates CD28 and CTLA4.
* ICOSLG activates ICOS, CD28 and CTLA4.
* VSIR activates IGSF11.
* LOC102108018 activates CD80.
* F11R binds JAM2 and JAM3.
* JAM3 binds JAM2 and JAM3.
* JAM2 binds JAM2 and JAM3.
* ESAM binds ESAM.
* CDH5 binds CDH5.
* JAM3 binds ITGB2.
* CDH2 activates CDH2.
* L1CAM binds NCAM1/NCAM2 and L1CAM.
* NCAM1/NCAM2 binds NCAM1/NCAM2.
* CADM1 binds CADM1.
* NEGR1 binds NEGR1.
* NFASC binds the complex of CNTNAP1 + CNTN1.
* CNTN2 binds the complex of CNTNAP2 + CNTN2.
* NECTIN1 activates NECTIN1.
* CDH1/102111961 [CDH1] activates CDH1/102111961 [CDH1].
* 102111855 [MHC2] activates CD4 and 102109901 [TRBV].
* CD40 binds CD40LG.
* PECAM1 binds PECAM1.
* XG/CD99L2/CD99 binds XG/CD99L2/CD99.
* The complex of ITGA9 + ITGB1 activates VCAM1.
* VCAM1 binds ITGA4.
* JAM2 binds the complex of ITGB1 + ITGA4.
* The complex of ITGB1 + ITGA4 activates VCAM1.
* LRRC4C activates NTNG1.
* LRRC4 activates NTNG2.
* LRRC4B activates PTPRF.
* CDH1/102111961 [CDH1] binds CDH1/102111961 [CDH1].
* CDH2 binds CDH2.
* ALCAM binds CD6.
* CD40LG activates CD40.
* CD28 activates CD80.
* CD58 binds CD2.
* JAM3 binds ITGB2.
* SELP binds SELPLG.
* SELPLG activates SELP and SELE.
* SELE binds GLG1.
* MADCAM1 binds ITGA4.
* NRXN1/NRXN2/NRXN3 activates NLGN1 group (NLGN1, NLGN4X, NLGN3, 102099734 [NLGN]).
* PTPRS binds SLITRK1 group (SLITRK1, SLITRK2, SLITRK5, SLITRK6).
* PTPRD binds SLITRK3.
* PECAM1 activates PECAM1.
* CNTN1 activates NRCAM.
* NCAM1/NCAM2 activates NCAM1/NCAM2.
* CADM3 binds CADM3.
* PTPRM binds PTPRM.
* NFASC binds the complex of CNTNAP1 + CNTN1.
* 102104003 [CDH3] binds 102104003 [CDH3].
* 106628605 [JAML] binds CXADR.
* L1CAM activates L1CAM.
* CNTN2 binds CNTN2 and L1CAM.
* CNTN2 binds the complex of CNTNAP2 + CNTN2.
* CDH4 activates CDH4.
* CDH15 binds CDH15.

[Genes]
* CD40 (102112115): tumor necrosis factor receptor superfamily member 5 isoform X2 [K03160]
* CD40LG (102107724): CD40 ligand [K03161]
* CD80 (102100062): T-lymphocyte activation antigen CD80 [K05412]
* CD86 (102114181): T-lymphocyte activation antigen CD86 [K05413]
* 102111961: cadherin-1-like [K05689]
* CDH1 (102112140): cadherin-1 [K05689]
* PTPRM (102109575): receptor-type tyrosine-protein phosphatase mu isoform X1 [K05693; EC 3.1.3.48]
* PTPRF (102103909): receptor-type tyrosine-protein phosphatase F isoform X1 [K05695; EC 3.1.3.48]
* ITGB1 (102112472): integrin beta-1 isoform X2 [K05719]
* NECTIN1 (102110846): nectin-1 isoform X2 [K06081]
* LOC102101226 (102101226): claudin [K06087]
* CLDN5 (102101404): claudin-5 [K06087]
* LOC102101408 (102101408): claudin [K06087]
* CLDN23 (102101572): claudin-23 [K06087]
* LOC102101603 (102101603): claudin [K06087]
* CLDN22 (102102734): claudin [K06087]
* CLDN11 (102103137): claudin-11 [K06087]
* CLDN10 (102103773): claudin-10 isoform X1 [K06087]
* LOC102107915 (102107915): claudin [K06087]
* CLDN2 (102108457): claudin-2 [K06087]
* CLDN19 (102109312): claudin-19 [K06087]
* LOC102109493 (102109493): claudin [K06087]
* CLDN25 (102110167): putative claudin-25 [K06087]
* CLDN18 (102110534): claudin-18 isoform X1 [K06087]
* CLDN20 (102110948): claudin-20 [K06087]
* LOC102112065 (102112065): claudin [K06087]
* CLDN34 (102112406): claudin-34 [K06087]
* CLDN12 (102112473): claudin-12 [K06087]
* CLDN14 (102113876): claudin-14 [K06087]
* CLDN16 (102114553): claudin-16 [K06087]
* CLDN1 (102114736): claudin-1 [K06087]
* OCLN (102109862): occludin [K06088]
* F11R (102107460): junctional adhesion molecule A [K06089]
* SDC1 (102100124): syndecan-1 [K06257]
* CD2 (102099331): T-cell surface antigen CD2 [K06449]
* CD4 (102112871): T-cell surface glycoprotein CD4 isoform X1 [K06454]
* CD6 (102109261): T-cell differentiation antigen CD6 isoform X1 [K06456]
* 102114035: T-cell surface glycoprotein CD8 alpha chain-like [K06458]
* CD8A (102114216): T-cell surface glycoprotein CD8 alpha chain-like isoform X2 [K06458]
* CD8B (102102059): T-cell surface glycoprotein CD8 beta chain isoform X2 [K06459]
* ITGB2 (102111289): integrin beta-2 [K06464]
* CD28 (102114220): T-cell-specific surface glycoprotein CD28 [K06470]
* PECAM1 (102103143): platelet endothelial cell adhesion molecule isoform X1 [K06471]
* CD34 (102114684): hematopoietic progenitor cell antigen CD34 [K06474]
* PTPRC (102108683): receptor-type tyrosine-protein phosphatase C isoform X1 [K06478; EC 3.1.3.48]
* ITGA4 (102111437): integrin alpha-4 [K06483]
* ITGA6 (102101887): integrin alpha-6 [K06485]
* ITGAV (102112204): integrin alpha-V [K06487]
* NCAM1 (102099658): neural cell adhesion molecule 1 isoform X1 [K06491]
* NCAM2 (102106558): neural cell adhesion molecule 2 [K06491]
* CD58 (102100130): lymphocyte function-associated antigen 3 [K06492]
* SELE (102108769): E-selectin [K06494]
* SELP (102106390): P-selectin isoform X1 [K06496]
* XG (102105597): glycoprotein Xg [K06520]
* CD99L2 (102105699): CD99 antigen-like protein 2 isoform X1 [K06520]
* CD99 (106628094): CD99 antigen isoform X1 [K06520]
* VCAM1 (102105359): vascular cell adhesion protein 1 [K06527]
* CDH5 (102111115): cadherin-5 [K06533]
* CTLA4 (102114410): cytotoxic T-lymphocyte protein 4 [K06538]
* SELPLG (102104098): P-selectin glycoprotein ligand 1 [K06544]
* ALCAM (102103614): CD166 antigen [K06547]
* SIGLEC1 (102110234): sialoadhesin [K06548]
* L1CAM (102106842): neural cell adhesion molecule L1 [K06550]
* ITGA8 (102109520): integrin alpha 8 [K06584]
* ITGA9 (102104601): integrin alpha 9 [K06585]
* ITGB8 (102110187): integrin beta 8 [K06591]
* NECTIN3 (102104158): nectin-3 isoform X1 [K06592]
* PDCD1LG2 (102107836): programmed cell death 1 ligand 2 isoform X1 [K06708]
* ICOSLG (102105936): ICOS ligand [K06710]
* ICOS (102114720): inducible T-cell costimulator [K06713]
* JAM2 (102103007): junctional adhesion molecule B isoform X1 [K06735]
* CDH2 (102113038): cadherin-2 [K06736]
* LOC102108018 (102108018): programmed cell death 1 ligand 1 isoform X1 [K06745]
* CD276 (102107715): CD276 antigen isoform X1 [K06746]
* 102106124: immune costimulatory protein B7-H4 [K06747]
* VTCN1 (102114732): immune costimulatory protein B7-H4 [K06747]
* 102111855: class II histocompatibility antigen, B-L beta chain-like [K06752]
* NRCAM (102104690): neuronal cell adhesion molecule [K06756]
* NFASC (102101548): neurofascin [K06757]
* CNTN1 (102105111): contactin 1 [K06759]
* CNTN2 (102101730): contactin 2 [K06760]
* NEO1 (102107167): neogenin [K06766]
* NEGR1 (102109869): neuronal growth regulator 1 [K06775]
* PTPRD (102108934): receptor-type tyrosine-protein phosphatase delta [K06777; EC 3.1.3.48]
* PTPRS (102114567): receptor-type tyrosine-protein phosphatase S isoform X10 [K06778; EC 3.1.3.48]
* MADCAM1 (102099722): mucosal vascular addressin cell adhesion molecule 1 [K06779]
* CADM3 (102111181): cell adhesion molecule 3 [K06780]
* CADM1 (102109448): cell adhesion molecule 1 [K06781]
* JAM3 (102114191): junctional adhesion molecule 3 [K06785]
* ESAM (106628447): endothelial cell adhesion molecule [K06787]
* CXADR (102101898): coxsackievirus and adenovirus receptor [K06788]
* IGSF11 (102100302): immunoglobulin superfamily, member 11 [K06791]
* VCAN (102111038): versican core protein [K06793]
* 102104003: cadherin 3, type 1, P-cadherin [K06796]
* CDH4 (102102019): cadherin 4, type 1, R-cadherin [K06797]
* CDH15 (102109556): cadherin 15, M-cadherin [K06809]
* GLG1 (102114061): Golgi apparatus protein 1 [K06816]
* NRXN1 (102102371): neurexin-1-beta isoform X1 [K07377]
* NRXN2 (102103769): neurexin-2-beta [K07377]
* NRXN3 (102112727): neurexin 3 isoform X1 [K07377]
* 102099734: neuroligin-2 [K07378]
* NLGN1 (102100006): neuroligin-1 isoform X1 [K07378]
* NLGN4X (102100765): neuroligin-4, X-linked isoform X1 [K07378]
* NLGN3 (102114306): neuroligin-3 isoform X1 [K07378]
* CNTNAP1 (102101366): contactin associated protein 1 [K07379]
* CNTNAP2 (102100777): contactin associated protein-like 2 [K07380]
* NTNG1 (102104997): netrin-G1 [K07522]
* LRRC4C (102105923): netrin-G1 ligand [K07523]
* 102109901: T-cell receptor beta chain V region [K10785]
* SDC2 (102110374): syndecan-2 [K16336]
* SDC3 (102114314): syndecan 3 [K16337]
* SDC4 (102106244): syndecan 4 [K16338]
* LRRC4 (102102848): netrin-G2 ligand [K16351]
* NTNG2 (102102092): netrin-G2 [K16359]
* LRRC4B (102108664): netrin-G3 ligand [K16360]
* VSIR (102100689): V-type immunoglobulin domain-containing suppressor of T-cell activation [K23268]
* SLITRK1 (102102476): SLIT and NTRK-like protein 1 [K25832]
* SLITRK2 (102101912): SLIT and NTRK-like protein 2 [K25833]
* SLITRK3 (102106442): SLIT and NTRK-like protein 3 [K25834]
* SLITRK5 (102102853): SLIT and NTRK-like protein 5 [K25836]
* SLITRK6 (102102662): SLIT and NTRK-like protein 6 [K25837]
* 106628605: junctional adhesion molecule-like [K28137]
